Organism: Pectobacterium fontis. Proteins placed by automatic annotation (unreviewed entries).

Sub-pathway: 2-dehydro-3-deoxy-D-gluconate from pectin
Step 1 of 5: pectinesterase (EC 3.1.1.11). Genes: OI69_10655 (A0A7V8IIJ1), OI69_16455 (A0A7V8L436)
  [(1->4)-alpha-D-galacturonosyl methyl ester](n) + n H2O = [(1->4)-alpha-D-galacturonosyl](n) + n methanol + n H(+) [RHEA:22380]
Step 4 of 5: 5-dehydro-4-deoxy-D-glucuronate isomerase (EC 5.3.1.17). Genes: OI69_00755 (A0A7V8ILV7), kduI (OI69_05305, A0A7V8L643)
  5-dehydro-4-deoxy-D-glucuronate = 3-deoxy-D-glycero-2,5-hexodiulosonate [RHEA:23896]

Pathway: pectin degradation (glycan metabolism) in Pectobacterium fontis.
